L-methionine biosynthesis via de novo pathway in Laccaria amethystina LaAM-08-1

Class: Amino-acid biosynthesis. Proteins placed by automatic annotation (unreviewed entries).

Sub-pathway: L-homoserine from L-aspartate
Step 2 of 3: aspartate-semialdehyde dehydrogenase (EC 1.2.1.11). Genes: K443DRAFT_683518 (A0A0C9XEZ4)
  L-aspartate 4-semialdehyde + phosphate + NADP(+) = 4-phospho-L-aspartate + NADPH + H(+) [RHEA:24284]
Step 3 of 3: homoserine dehydrogenase (EC 1.1.1.3). Genes: K443DRAFT_96889 (A0A0C9XC22)
  L-homoserine + NADP(+) = L-aspartate 4-semialdehyde + NADPH + H(+) [RHEA:15761]

Not placed at a step:
Other members. Genes: K443DRAFT_133071 (A0A0C9XP58), K443DRAFT_677715 (A0A0C9Y2L7)
